Reactions with no subsystem in Oxobacter pfennigii DSM 3222
Subsystem of EMBL GEMs Oxobacter pfennigii DSM 3222, a genome-scale metabolic model of Oxobacter pfennigii DSM 3222. It holds 20 reactions and 24 genes.

1. Alcohol dehydrogenase (propanol) (ALCD3), EC 1.1.1.202
   Nicotinamide adenine dinucleotide + 1-Propanol <-> H+ + Nicotinamide adenine dinucleotide - reduced + Propanal  (cytosol)
   Genes: WP_054875995.1

2. Arsenate reductase (thioredoxin) (ASR2), EC 1.20.4.4
   Arsenate + Reduced thioredoxin -> Arsenite + H2O + Oxidized thioredoxin  (cytosol)
   Genes: WP_054873489.1

3. Cysteine transaminase irreversible (CYSTAi), EC 2.6.1.3
   L-Glutamate + Mercaptopyruvate -> 2-Oxoglutarate + L-Cysteine  (cytosol)
   Genes: WP_054874554.1

4. Cysteine lyase (nadph) (CYSLY3)
   L-Cysteine + H+ + Nicotinamide adenine dinucleotide phosphate - reduced -> L-Alanine + Hydrogen sulfide + Nicotinamide adenine dinucleotide phosphate  (cytosol)
   Genes: WP_054873329.1

5. Biomass reaction (Growth)
   0.000215957 10-Formyltetrahydrofolate + 0.497466 L-Alanine + 0.000215957 S-Adenosyl-L-methionine + 0.286451 L-Arginine + 0.233442 L-Asparagine + 0.233442 L-Aspartate + 52.4155 ATP + 0.00504062 Calcium + 0.00504062 Chloride + 0.000557809 Coenzyme A + 9.68419e-05 Co2+ + 0.129292 CTP + 0.000686609 Cu2+ + 0.0886878 L-Cysteine + 0.0253397 DATP + 0.0261638 DCTP + 0.0261638 DGTP + 0.0253397 DTTP + 0.000215957 Flavin adenine dinucleotide oxidized + 0.00650293 Fe2+ + 0.00756142 Fe3+ + 0.254849 L-Glutamine + 0.254849 L-Glutamate + 0.59329 Glycine + 0.208303 GTP + 47.0666 H2O + 0.0917461 L-Histidine + 0.281354 L-Isoleucine + 0.189029 Potassium + 0.436303 L-Leucine + 0.332324 L-Lysine + 0.148832 L-Methionine + 0.00840103 Magnesium + 0.000215957 5,10-Methylenetetrahydrofolate + 0.000669178 Mn2+ + 9.68419e-05 Menaquinol 8 + 0.00177318 Nicotinamide adenine dinucleotide + 0.000432883 Nicotinamide adenine dinucleotide phosphate + 0.179414 L-Phenylalanine + 0.214074 L-Proline + 0.000215957 Pyridoxal 5'-phosphate + 0.000215957 Riboflavin + 0.208977 L-Serine + 0.004201 Sulfate + 0.000215957 5,6,7,8-Tetrahydrofolate + 0.000215957 Thiamine diphosphate + 0.245675 L-Threonine + 0.0550478 L-Tryptophan + 0.133541 L-Tyrosine + 0.0968419 Undecaprenyl-diphospho-N-acetylmuramoyl-(N-acetylglucosamine)-L-ala-D-glu-meso-2,6-diaminopimeloyl-D-ala-D-ala + 0.139553 UTP + 0.409798 L-Valine + 0.000330231 Zinc -> 52.2462 ADP + 52.2462 H+ + 52.242 Phosphate + 0.749462 Diphosphate  (cytosol)

6. SCYSSL (SCYSSL_1)
   2 Reduced glutathione + S-Sulfo-L-cysteine <-> L-Cysteine + Oxidized glutathione + H+ + Sulfite  (cytosol)

7. Cystathionine b synthase (CYSTS_2)
   L-Homocysteine + L-Serine -> H2O + L Cystathionine  (cytosol)

8. Cystathionine g lyase (CYSTGL_1)
   H2O + L Cystathionine -> 2-Oxobutanoate + L-Cysteine + Ammonium  (cytosol)
   Genes: WP_054873433.1

9. 3 hydroxyacyl CoA dehydratase  3 hydroxydodecanoyl CoA (ECOAH5_2)
   (S)-3-Hydroxydodecanoyl-CoA <-> H2O + Trans Dodec 2 enoyl CoA  (cytosol)
   Genes: WP_054877050.1

10. Glutathione peroxidase (GTHPe_1)
   Oxidized glutathione + 2 H2O <-> 2 Reduced glutathione + Hydrogen peroxide  (extracellular space)
   Genes: WP_054876194.1

11. 3 hydroxyacyl CoA dehydrogenase  acetoacetyl CoA (HACD1_2)
   Acetoacetyl-CoA + H+ + Nicotinamide adenine dinucleotide - reduced <-> Nicotinamide adenine dinucleotide + S 3 Hydroxybutyryl CoA  (cytosol)
   Genes: WP_054877265.1

12. 3 hydroxyacyl CoA dehydratase  3 hydroxybutanoyl CoA (ECOAH1_2)
   S 3 Hydroxybutyryl CoA <-> Crotonoyl-CoA + H2O  (cytosol)
   Genes: WP_054877050.1

13. IMP cyclohydrolase (ICH), EC 3.5.4.10
   5-Formamido-1-(5-phospho-D-ribosyl)imidazole-4-carboxamide -> H2O + IMP  (cytosol)
   Genes: WP_054873545.1

14. Acetohydroxy acid isomeroreductase (KARA1i), EC 1.1.1.86
   (S)-2-Acetolactate + H+ + Nicotinamide adenine dinucleotide phosphate - reduced -> (R)-2,3-Dihydroxy-3-methylbutanoate + Nicotinamide adenine dinucleotide phosphate  (cytosol)
   Genes: WP_054874712.1

15. Phosphoglycerate kinase (PGK_1)
   3-Phospho-D-glyceroyl phosphate + ADP <-> 3-Phospho-D-glycerate + ATP  (cytosol)
   Genes: WP_054874239.1

16. Acetaldehyde:ferredoxin oxidoreductase (AOR_CL)
   Acetaldehyde + H2O + Ferredoxin (oxidized form 4:2) -> Acetate + 3 H+ + Ferredoxin (reduced form 4:2)  (cytosol)
   Genes: WP_054873423.1 or WP_083479769.1

17. Nitrogenase (NIT1b_1)
   16 ATP + 16 H2O + 4 Ferredoxin (reduced form 4:2) + Nitrogen -> 16 ADP + 6 H+ + H2 + 2 Ammonium + 16 Phosphate + 4 Ferredoxin (oxidized form 4:2)  (cytosol)
   Genes: (WP_054873439.1 and WP_054873440.1 and WP_054874024.1) or (WP_054873439.1 and WP_054874024.1 and WP_054874028.1) or (WP_054873440.1 and WP_054874024.1 and WP_054874027.1) or (WP_054874024.1 and WP_054874027.1 and WP_054874028.1)

18. Carbon monoxide dehydrogenase / acetyl-CoA synthase 2 (CODH4_1)
   H2O + Carbon monoxide + Ferredoxin (oxidized form 4:2) -> CO2 + 2 H+ + Ferredoxin (reduced form 4:2)  (cytosol)
   Genes: WP_054873350.1 and WP_054873351.1 and WP_083479629.1

19. Pyruvate synthase (POR_2)
   Coenzyme A + Pyruvate + Ferredoxin (oxidized form 4:2) <-> Acetyl-CoA + CO2 + H+ + Ferredoxin (reduced form 4:2)  (cytosol)
   Genes: WP_054876088.1 or WP_054876584.1

20. Oxygen Independent coproporphyrinogen-III oxidase (CPPPGOAN2_1)
   2 S-Adenosyl-L-methionine + Coproporphyrinogen III + 2 Nicotinamide adenine dinucleotide phosphate - reduced + 2 Ferredoxin (oxidized form 4:2) -> 2 CO2 + 2 5'-Deoxyadenosine + 2 H+ + 2 L-Methionine + 2 Nicotinamide adenine dinucleotide phosphate + Protoporphyrinogen IX + 2 Ferredoxin (reduced form 4:2)  (cytosol)
   Genes: WP_083479864.1